Carbohydrate-active enzymes of one genome, by CAZy family (locus or protein name [GenBank protein]).
Glycoside Hydrolases (GH) in 102 proteins; GlycosylTransferases (GT) in 69 proteins; Polysaccharide Lyases (PL) in 4 proteins; Carbohydrate Esterases (CE) in 8 proteins; Auxiliary Activitys (AA) in 4 proteins; Carbohydrate-Binding Modules (CBM) in 71 proteins

GH1 (2): AB5J87_08135 [XDS31272.1]; AB5J87_22460 [XDS33855.1]
GH2 (1): AB5J87_05455 [XDS30785.1]
GH3 (3): AB5J87_12115 [XDS31994.1]; AB5J87_33885 [XDS35972.1]; AB5J87_22655 [XDS33888.1]
GH4 (3): AB5J87_23125 [XDS33973.1]; AB5J87_16375 (fragment) [XDS32767.1]; AB5J87_31865 [XDS37091.1]
GH5 (3): AB5J87_31430 [XDS35506.1]; AB5J87_11910 [XDS31959.1]; AB5J87_32230 [XDS35657.1]
GH6 (2): AB5J87_11235 [XDS31831.1]; AB5J87_22270 [XDS33823.1]
GH8 (1): AB5J87_06725 [XDS31020.1]
GH13 (6): AB5J87_08115 (TreY) [XDS31268.1]; AB5J87_25015 [XDS34312.1]; AB5J87_08830 [XDS31399.1]; AB5J87_11055 (TreS) [XDS31798.1]; AB5J87_11050 [XDS31797.1]; AB5J87_25035 [XDS34316.1]
GH13+CBM20 (1): AB5J87_31260 [XDS35479.1]
GH13+CBM41+CBM41+CBM48+GH13 (1): AB5J87_31265 (PulA) [XDS37084.1]
GH15 (3): AB5J87_27360 [XDS34749.1]; AB5J87_27025 [XDS34689.1]; AB5J87_35370 [XDS36259.1]
GH16 (1): AB5J87_03920 [XDS30499.1]
GH16+CBM6 (1): AB5J87_21105 [XDS33613.1]
GH18 (6): AB5J87_30730 [XDS35377.1]; AB5J87_35475 (fragment) [XDS36280.1]; AB5J87_05465 [XDS30787.1]; AB5J87_06730 [XDS31021.1]; AB5J87_33685 [XDS35933.1]; AB5J87_29625 [XDS35170.1]
GH18+CBM5 (4): AB5J87_32695 [XDS35748.1]; AB5J87_29530 [XDS35155.1]; AB5J87_22360 [XDS33837.1]; AB5J87_04280 [XDS30568.1]
GH20 (2): AB5J87_13785 [XDS32296.1]; AB5J87_21780 [XDS33734.1]
GH20+CBM32+CBM13 (1): AB5J87_03400 [XDS30400.1]
GH20+CBM32+CBM32 (1): AB5J87_36400 [XDS36453.1]
GH23 (1): AB5J87_16510 [XDS32793.1]
GH25 (1): AB5J87_11700 [XDS31917.1]
GH26 (1): AB5J87_03620 [XDS30442.1]
GH27+CBM13 (1): AB5J87_33315 [XDS35861.1]
GH27+CBM51+CBM51 (1): AB5J87_26240 [XDS37040.1]
GH31 (2): AB5J87_05800 [XDS36778.1]; AB5J87_29840 [XDS35211.1]
GH33 (1): AB5J87_31900 [XDS35596.1]
GH35 (1): AB5J87_26205 [XDS34535.1]
GH35+CBM13 (1): AB5J87_33320 [XDS35862.1]
GH36 (1): AB5J87_05985 [XDS30880.1]
GH38 (1): AB5J87_31440 [XDS35508.1]
GH39 (1): AB5J87_27645 [XDS34802.1]
GH46 (1): AB5J87_07490 [XDS36798.1]
GH59+CBM13 (1): AB5J87_32730 [XDS35755.1]
GH63 (1): AB5J87_34130 [XDS36021.1]
GH64 (1): AB5J87_31335 [XDS37085.1]
GH65 (1): AB5J87_01880 [XDS30110.1]
GH75 (1): AB5J87_07235 [XDS31111.1]
GH77 (1): AB5J87_23170 (MalQ) [XDS33980.1]
GH84+CBM32 (1): AB5J87_23160 [XDS33978.1]
GH85 (1): AB5J87_31435 [XDS35507.1]
GH88 (1): AB5J87_31620 [XDS35543.1]
GH92+CBM32+CBM32 (1): AB5J87_03740 [XDS30464.1]
GH101 (1): AB5J87_26195 [XDS34533.1]
GH109 (1): AB5J87_30630 [XDS35357.1]
GH113 (1): AB5J87_26055 [XDS34507.1]
GH114 (1): AB5J87_25250 [XDS34358.1]
GH135 (1): AB5J87_25245 (fragment) [XDS34357.1]
GH154 (1): AB5J87_14240 [XDS32377.1]
GH171 (1): AB5J87_28295 [XDS34930.1]
GH176 (1): AB5J87_08930 [XDS31417.1]
GH178 (1): AB5J87_24560 [XDS34227.1]
GH184 (1): AB5J87_12630 [XDS32085.1]
GHnc (8): AB5J87_20770 [XDS33552.1]; AB5J87_36190 [XDS36416.1]; AB5J87_27195 [XDS34722.1]; AB5J87_12410 [XDS32045.1]; AB5J87_35575 [XDS36297.1]; AB5J87_26305 (fragment) [XDS34553.1]; AB5J87_37690 [XDS36684.1]; AB5J87_38195 [XDS37196.1]
GHnc+CBM50 (4): AB5J87_21040 [XDS33601.1]; AB5J87_21045 [XDS33602.1]; AB5J87_27475 [XDS34770.1]; AB5J87_05670 [XDS30825.1]
GT1 (5): AB5J87_38895 [XDS37323.1]; AB5J87_03180 [XDS30360.1]; AB5J87_03795 [XDS30474.1]; AB5J87_01425 [XDS30022.1]; AB5J87_06285 [XDS30938.1]
GT2 (23): AB5J87_16165 [XDS32729.1]; AB5J87_26045 [XDS34505.1]; AB5J87_31075 [XDS35443.1]; AB5J87_21215 [XDS33630.1]; AB5J87_06785 [XDS31032.1]; AB5J87_21345 [XDS33651.1]; AB5J87_03615 [XDS30441.1]; AB5J87_19115 [XDS33246.1]; AB5J87_37375 [XDS36630.1]; AB5J87_35170 [XDS36220.1]; AB5J87_22280 [XDS33825.1]; AB5J87_06135 [XDS30908.1]; AB5J87_21610 [XDS33701.1]; AB5J87_21015 [XDS33596.1]; AB5J87_32615 [XDS35732.1]; AB5J87_21625 [XDS33704.1]; AB5J87_21615 [XDS33702.1]; AB5J87_13740 [XDS32288.1]; AB5J87_17255 [XDS32911.1]; AB5J87_11245 [XDS31833.1]; AB5J87_27660 [XDS34804.1]; AB5J87_29660 [XDS35176.1]; AB5J87_05335 [XDS30762.1]
GT4 (15): AB5J87_24550 [XDS34225.1]; AB5J87_03270 [XDS30378.1]; AB5J87_38180 [XDS37193.1]; AB5J87_34145 [XDS36024.1]; AB5J87_25235 (PelF) [XDS34355.1]; AB5J87_23465 [XDS34034.1]; AB5J87_38480 [XDS37246.1]; AB5J87_38155 [XDS37460.1]; AB5J87_05260 [XDS30749.1]; AB5J87_12425 (fragment) [XDS32048.1]; AB5J87_27345 [XDS34746.1]; AB5J87_05300 [XDS36771.1]; AB5J87_29130 [XDS35079.1]; AB5J87_19415 (MshA) [XDS33301.1]; AB5J87_25455 [XDS34395.1]
GT8 (1): AB5J87_37385 (fragment) [XDS36632.1]
GT20 (1): AB5J87_19640 [XDS33343.1]
GT28 (2): AB5J87_11205 [XDS31825.1]; AB5J87_25725 (MurG) [XDS34446.1]
GT35 (1): AB5J87_11040 (GlgP) [XDS31795.1]
GT39 (1): AB5J87_20750 [XDS33548.1]
GT51 (4): AB5J87_19245 [XDS33269.1]; AB5J87_12970 [XDS32147.1]; AB5J87_17975 [XDS33037.1]; AB5J87_22110 [XDS33796.1]
GT75 (1): AB5J87_03200 [XDS30364.1]
GT81 (1): AB5J87_19645 [XDS33344.1]
GT87 (3): AB5J87_24445 [XDS37021.1]; AB5J87_19735 [XDS33362.1]; AB5J87_23565 [XDS34049.1]
GT119 (5): AB5J87_18220 [XDS33083.1]; AB5J87_11620 [XDS31902.1]; AB5J87_23410 (RodA) [XDS34023.1]; AB5J87_25720 (FtsW) [XDS34445.1]; AB5J87_14280 [XDS32385.1]
GTnc (5): AB5J87_06065 [XDS30895.1]; AB5J87_04520 [XDS30612.1]; AB5J87_37360 [XDS36627.1]; AB5J87_21405 [XDS33663.1]; AB5J87_13575 [XDS32258.1]
PL7 (1): AB5J87_02425 [XDS30217.1]
PL8 (1): AB5J87_10315 [XDS36835.1]
PL12 (1): AB5J87_05285 [XDS30754.1]
PL31 (1): AB5J87_26335 [XDS34559.1]
CE4 (3): AB5J87_01845 [XDS30103.1]; AB5J87_05965 [XDS30876.1]; AB5J87_05585 [XDS30811.1]
CE4+GT2 (1): AB5J87_21715 [XDS33721.1]
CE9 (1): AB5J87_19615 (NagA) [XDS33339.1]
CE14 (2): AB5J87_12690 (MshB) [XDS32096.1]; AB5J87_13370 (McA) [XDS32220.1]
CEnc (1): AB5J87_31330 [XDS35492.1]
AA10 (3): AB5J87_22300 [XDS33827.1]; AB5J87_27615 [XDS34797.1]; AB5J87_06985 [XDS31070.1]
CBM2+GH18 (4): AB5J87_22445 [XDS33852.1]; AB5J87_31355 [XDS35494.1]; AB5J87_32280 [XDS35667.1]; AB5J87_11380 [XDS31858.1]
CBM5 (1): AB5J87_34065 [XDS36008.1]
CBM12 (2): AB5J87_03945 [XDS36759.1]; AB5J87_04090 [XDS30532.1]
CBM13 (22): AB5J87_33350 [XDS35868.1]; AB5J87_15330 [XDS32575.1]; AB5J87_06740 [XDS31023.1]; AB5J87_39580 [XDS37443.1]; AB5J87_34450 [XDS36084.1]; AB5J87_01630 [XDS30061.1]; AB5J87_02885 [XDS30303.1]; AB5J87_06645 [XDS31008.1]; AB5J87_12950 [XDS32144.1]; AB5J87_33840 [XDS35963.1]; AB5J87_01570 [XDS30049.1]; AB5J87_04750 [XDS30652.1]; AB5J87_00460 [XDS29843.1]; AB5J87_15315 [XDS32572.1]; AB5J87_33435 [XDS35885.1]; AB5J87_35690 [XDS36320.1]; AB5J87_33345 [XDS35867.1]; AB5J87_33485 [XDS35894.1]; AB5J87_37105 [XDS36577.1]; AB5J87_27980 [XDS34867.1]; AB5J87_35695 [XDS36321.1]; AB5J87_01035 [XDS29949.1]
CBM13+GH55 (1): AB5J87_32265 [XDS35664.1]
CBM16+GH18 (2): AB5J87_09765 [XDS31570.1]; AB5J87_13135 [XDS32177.1]
CBM32 (1): AB5J87_03515 [XDS30421.1]
CBM32+CBM32+AA5 (1): AB5J87_04340 [XDS30580.1]
CBM32+CBM32+CBM32+GH87 (1): AB5J87_08855 [XDS36813.1]
CBM32+GH92+CBM32 (1): AB5J87_08405 [XDS31318.1]
CBM35 (1): AB5J87_19605 [XDS33337.1]
CBM42 (1): AB5J87_33990 [XDS35993.1]
CBM48+GH13 (4): AB5J87_08110 (GlgX) [XDS31267.1]; AB5J87_11065 (GlgB) (fragment) [XDS36845.1]; AB5J87_08140 (TreZ) [XDS31273.1]; AB5J87_10980 (GlgX) [XDS31784.1]
CBM50 (4): AB5J87_37615 [XDS36672.1]; AB5J87_33575 [XDS35911.1]; AB5J87_33535 [XDS35904.1]; AB5J87_05980 [XDS30879.1]
CBM50+GHnc (1): AB5J87_03935 [XDS30502.1]
CBMnc (3): AB5J87_00060 [XDS29773.1]; AB5J87_16610 [XDS32808.1]; AB5J87_37930 [XDS37147.1]

This is Streptomyces sp. cg36.